Glycerol degradation via glycerol kinase pathway in Roseateles depolymerans

Class: Polyol metabolism. Proteins placed by automatic annotation (unreviewed entries).

Sub-pathway: sn-glycerol 3-phosphate from glycerol
Step 1 of 1: glycerol kinase (EC 2.7.1.30). Genes: glpK (RD2015_314, A0A0U2TX88)
  glycerol + ATP = sn-glycerol 3-phosphate + ADP + H(+) [RHEA:21644]
